Sucrose metabolism in Butyrivibrio proteoclasticus B316

Class: Glycan biosynthesis. Proteins placed by automatic annotation (unreviewed entries).

Other members. Genes: scr32A (bpr_I1703, E0RXL3)
